Cofactor and Prosthetic Group Biosynthesis in Candidatus Riesia pediculicola USDA
Subsystem of KBase model GCF_000093065.1, a genome-scale metabolic model of Candidatus Riesia pediculicola USDA. It holds 6 reactions and 2 genes.
The model file names no subsystems; reactions are grouped by the subsystem or pathway that their identifiers have in BiGG, VMH, KEGG or MetaCyc, so a group may be only a fragment of its pathway.

1. Biotin synthase (rxn08180_c0), EC 2.8.1.6
   S-Adenosyl-L-methionine + S + Dethiobiotin => L-Methionine + H+ + BIOT + 5'-Deoxyadenosine  (cytosol)
   Genes: RIEPE_RS02430

2. 2C-methyl-D-erythritol 2,4 cyclodiphosphate dehydratase (rxn05293_c0)
   NADH + H+ + 2-C-methyl-D-erythritol2-4-cyclodiphosphate => H2O + NAD + 1-Hydroxy-2-methyl-2-butenyl 4-diphosphate  (cytosol)
   Genes: RIEPE_RS01420

3. thiazole phosphate synthesis (rxn09310_c0)
   ATP + L-Tyrosine + L-Cysteine + 1-deoxy-D-xylulose5-phosphate => H2O + CO2 + PPi + AMP + L-Alanine + 2 H+ + 4-Methyl-5--2-phosphoethyl-thiazole + 4-Hydroxy-benzylalcohol  (cytosol)

4. 4-amino-2-methyl-5-phosphomethylpyrimidine synthetase (rxn08131_c0)
   H2O + NAD + AIR => NADH + 2 Formate + 4 H+ + 4-Amino-5-phosphomethyl-2-methylpyrimidine  (cytosol)

5. 2-Methyl-4-amino-5-hydroxymethylpyrimidine diphosphatase (rxn07971_c0)
   Phosphate + 2 H+ + 4-Amino-5-phosphomethyl-2-methylpyrimidine => H2O + 4-Amino-2-methyl-5-diphosphomethylpyrimidine  (cytosol)

6. S-adenosylmethione:2-demethylmenaquinone methyltransferase (rxn10094_c0)
   S-Adenosyl-L-methionine + 2-Demethylmenaquinone 8 => S-Adenosyl-homocysteine + H+ + Menaquinone 8  (cytosol)

Genes: RIEPE_RS02430, RIEPE_RS01420